Phytyl-PP biosynthesis

Organism: Theobroma cacao
Source: Plant Reactome R-TCA-1119602; GO: phytyl diphosphate biosynthetic process (GO:0033521)

Inferred computationally, by protein orthology, from the curated rice pathway; names of forms and residue numbers follow that pathway's proteins.

Parent pathway: Secondary metabolism

Steps in order:

1. geranylgeranyl diphosphate+NADPH->dihydrogeranylgeranyl-PP+NADP+
Reaction: geranylgeranyl diphosphate + NADPH => dihydrogeranylgeranyl-PP + NADP+
Location: plastid stroma
Enzyme or catalyst: TCM_014019, oxidoreductase activity, acting on the CH-CH group of donors, NAD or NADP as acceptor (EC 1.3.1)
Where:
  geranylgeranyl diphosphate = 2-trans,6-trans,10-trans-geranylgeranyl diphosphate
Followed by: step 2

2. dihydrogeranylgeranyl-PP+NADPH->tetrahydrogeranylgeranyl-PP+NADP+
Reaction: NADPH + dihydrogeranylgeranyl-PP => tetrahydrogeranylgeranyl-PP + NADP+
Location: plastid stroma
Enzyme or catalyst: TCM_014019, oxidoreductase activity, acting on the CH-CH group of donors, NAD or NADP as acceptor (EC 1.3.1)
Followed by: step 3

3. tetrahydrogeranylgeranyl-PP+NADPH->phytyl-PP+NADP+
Reaction: tetrahydrogeranylgeranyl-PP + NADPH => phytyl-PP + NADP+
Location: plastid stroma
Enzyme or catalyst: TCM_014019, oxidoreductase activity, acting on the CH-CH group of donors, NAD or NADP as acceptor (EC 1.3.1)
Where:
  phytyl-PP = (E)-3,7,11,15-tetramethylhexadec-2-en-1-yl diphosphate

Participating genes (1): TCM_014019